Organism: Musa balbisiana
Source: MbalbisianaCyc enzyme list, placed on PMN pathways by enzyme name (computationally predicted pathway/genome database)

Reaction steps:
1. geranylgeranyl diphosphate + homogentisate + H+ => diphosphate + 2-methyl-6-geranylgeranyl-1,4-benzoquinol + CO2 (EC 2.5.1.116)
   enzyme: homogentisate geranylgeranyl transferase, encoded by ITC1587_BCHR10_G29478
2. 2-methyl-6-geranylgeranyl-1,4-benzoquinol => δ-tocotrienol (EC 5.5.1.24)
   enzyme: delta-tocotrienol cyclase, encoded by ITC1587_BCHR8_G23742
3. S-adenosyl-L-methionine + δ-tocotrienol => S-adenosyl-L-homocysteine + β-tocotrienol + H+ (EC 2.1.1.95)
   enzyme: delta-tocotrienol methyltransferase, encoded by ITC1587_BCHR11_G33965, ITC1587_BCHR8_G22156, ITC1587_BCHR1_G02747
4. S-adenosyl-L-methionine + 2-methyl-6-geranylgeranyl-1,4-benzoquinol => S-adenosyl-L-homocysteine + 2,3-dimethyl-6-geranylgeranyl-1,4-benzoquinol + H+ (EC 2.1.1.295)
   enzyme: 2-methyl-6-geranylgeranyl-1,4-benzoquinol methyltransferase, encoded by ITC1587_BCHR2_G04215, ITC1587_BCHR4_G11243
   follows step 1
5. 2,3-dimethyl-6-geranylgeranyl-1,4-benzoquinol => γ-tocotrienol (EC 5.5.1.24)
   enzyme: gamma-tocotrienol cyclase, encoded by ITC1587_BCHR8_G23742
6. S-adenosyl-L-methionine + γ-tocotrienol => S-adenosyl-L-homocysteine + α-tocotrienol + H+ (EC 2.1.1.95)
   enzyme: gamma-tocotrienol methyltransferase, encoded by ITC1587_BCHR11_G33965, ITC1587_BCHR8_G22156, ITC1587_BCHR1_G02747

Genes (7): ITC1587_BCHR10_G29478, ITC1587_BCHR8_G23742, ITC1587_BCHR11_G33965, ITC1587_BCHR8_G22156, ITC1587_BCHR1_G02747, ITC1587_BCHR2_G04215, ITC1587_BCHR4_G11243

This is the pathway vitamin E biosynthesis (tocotrienols)

Identifier: PWY-7436
Synonyms: tocotrienol biosynthesis
Pathway class: Quinol and Quinone Biosynthesis; Vitamin Biosynthesis
Linked pathways: geranylgeranyl diphosphate -> geranylgeranyl diphosphate biosynthesis; homogentisate -> L-phenylalanine biosynthesis III (cytosolic, plants) -> 4-hydroxyphenylpyruvate biosynthesis
Evidence in the reference record: experimental
References: PMID 8827691, 23733887, 12897790, 8464850, 21223386, 22763462, 18810749, 17110122, 526275

Summary (from the reference record of this pathway):
The term vitamin E (tocochromenols) is a collective term for the eight forms of tocotrienols and tocopherols, each existing as α, β, γ, and δ species. Structurally tocotrienols and tocopherols differ only in the degree of unsaturation of their side-chain. The tocotrienol chain comprises three trans-double bonds, whereas the tocopherol chain is fully saturated. In addition, the α, β, γ, and δ species of both compound groups vary in the methylation pattern of the chromanol ring [PMID 12897790]. The tocotrienols are mostly found in monocots and a few dicots [PMID 17110122] whereas tocopherols are wider spread in the plant kingdom and dominate in the dicots [PMID 8827691]. Tocotrienols are known as potent antioxidant and because of that have been appreciated for their nutritive value in human food and animal fodder [PMID 8464850]. Moreover, health-promoting assets of tocotrienols such as anticancer properties [PMID 22095072] made this compound group commercially interesting as nutraceuticals. The biosynthetic pathway of tocotrienols (this pathway) only differs in one step from the biosynthesis of tocopherols (see vitamin E biosynthesis (tocopherols)). The first committed step of the pathway catalyzed by the homogentisate geranylgeranyl transferase (HGGT) is characterized by the high acceptance of geranylgeranyl diphosphate over the similar phytyl diphosphate which leads the way into tocopherol biosynthesis [PMID 12897790, 21223386]. All other enzymes after this step, i.e. tocopherol cyclases [PMID 18810749, 23733887] and tocopherol methyltransferases [PMID 22763462] can work with either one of the precursors and produce either tocotrienols, tocopherols or a mixture of both. This could also be demonstrated by introducing barley HGGT to species which do not produce tocotrienols, e.g. Arabidopsis, corn and tobacco. As a result of the transformation the transgenic plants produced predominantly tocotrienols and enhanced the overall production of vitamin E in those species [PMID 12897790, 21223386, 18810749, 526275].
